# Cox6a2
Organism: Mus musculus (translated from human by orthology)
Evidence: text mining, prediction, high-throughput screens or automatic expansion of pathway diagrams; not curated as such by hand
Identifier: P43023
Protein name: Cytochrome c oxidase subunit 6A2, mitochondrial

Text-mined or predicted regulation:
1. Transcription factors without a cited paper, each regulates transcription of Cox6a2: E2f1 [RegNetwork, TRED, DoRothEA confidence D]; Egr1, Tfap2c [PAZAR, DoRothEA confidence D]